Mismatch repair - Francisella hispaniensis 3523
KEGG pathway fcn03430
Organism: Francisella hispaniensis 3523 (Prokaryotes > Bacteria > other Gammaproteobacteria > Francisella)
Genes are placed on KEGG's reference pathway by orthology. The organism may not use every step.
Class: Genetic Information Processing > Replication and repair

[Genes]
* FN3523_1572: DNA mismatch repair protein MutS [K03555]
* FN3523_0519: DNA mismatch repair protein MutL [K03572]
* FN3523_1099: ATP-dependent DNA helicase UvrD/PcrA/Rep family, Francisella type [K03657; EC 5.6.2.4]
* FN3523_1658: ATP-dependent DNA helicase UvrD/PcrA [K03657; EC 5.6.2.4]
* FN3523_1221: Exodeoxyribonuclease I [K01141; EC 3.1.11.1]
* FN3523_1206: Exodeoxyribonuclease VII large subunit [K03601; EC 3.1.11.6]
* FN3523_1205: hypothetical protein [K03602; EC 3.1.11.6]
* FN3523_0511: Single-stranded-DNA-specific exonuclease recJ [K07462; EC 3.1.-.-]
* FN3523_0108: Single-stranded DNA-binding protein [K03111]
* FN3523_0454: DNA polymerase III alpha subunit [K02337; EC 2.7.7.7]
* FN3523_0002: DNA polymerase III beta subunit [K02338; EC 2.7.7.7]
* FN3523_0151: DNA polymerase III subunits gamma and tau [K02343; EC 2.7.7.7]
* FN3523_0158: DNA polymerase III delta subunit [K02340; EC 2.7.7.7]
* FN3523_1255: DNA polymerase III delta prime subunit [K02341; EC 2.7.7.7]
* FN3523_1072: DNA polymerase III epsilon subunit [K02342; EC 2.7.7.7]
* FN3523_0199: DNA polymerase III (CHI subunit) protein [K02339; EC 2.7.7.7]
* FN3523_1414: DNA ligase [K01972; EC 6.5.1.2]
